Organism: Blastomyces gilchristii SLH14081. Proteins placed by automatic annotation (unreviewed entries).

Sub-pathway: dehydro-D-arabinono-1,4-lactone from D-arabinose
Step 2 of 2: D-arabinono-1,4-lactone oxidase (EC 1.1.3.37). Genes: BDBG_08395 (A0A179UZ71)
  D-arabinono-1,4-lactone + O2 = dehydro-D-arabinono-1,4-lactone + H2O2 + H(+) [RHEA:23756]

Not placed at a step:
Other members. Genes: BDBG_07089 (A0A179UZ11)

Pathway: D-erythroascorbate biosynthesis (cofactor biosynthesis) in Blastomyces gilchristii SLH14081.
